L-alanine biosynthesis III

Organism: Kalanchoe fedtschenkoi
Source: KfedtschenkoiCyc enzyme list, placed on PMN pathways by enzyme name (computationally predicted pathway/genome database)

Identifier: PWY0-1021
Pathway class: L-alanine Biosynthesis
Evidence in the reference record: experimental

Summary (from the reference record of this pathway):
General background: The formation of alanine, one of the most abundant amino acids in plants can be synthesized in plants via two pathways; the formation of alanine from pyruvate (see L-alanine biosynthesis II) and the usage of L-cysteine as a substrate to produce L-alanine and elemental sulfur (this pathway). The enzyme catalyzing the latter, i.e. cysteine desulfurases are essential enzymes which have been found to be required in all living organisms for the synthesis of iron-sulfur (Fe-S) clusters (for review see [PMID 15951221]). Beside the formation of those Fe-S clusters the cysteine desulfurases are involved in a number of more unspecific functions through their sulfur transferase activity. Most notably is their involvement in the PWY-5354-ARA and superpathway of thiamine diphosphate biosynthesis I which constitute cofactors essential for numerous reactions in plants (e.g. [PMID 11578927] as well as their participation in photosynthetic processes About the pathway: Arabidopsis thaliana contains two cysteine desulfurases located in mitochondria and chloroplasts. The plastidic cysteine desulfurase, i.e. NFS2 (AT1G08490) has been investigated in some detail revealing the involvement of the enzyme in Fe-S cluster biosynthesis and/or Selenium metabolism [PMID 12033984] [PMID 12427997]. The mitochondrial form of cysteine desulfurase, i.e. NFS1 (AT5G65720) has been discussed as a proof for the existence of a conserved Fe/S-cluster biosynthesis in mitochondria which is probably linked to intracellular iron homeostasis [PMID 11158531]. Proteins involved in the sulfur (SUF) protein-mediated Fe-S cluster biogenesis such as AtSufE have been shown to induce both the mitochondrial and the plastidic form of cysteine desulfursase [PMID 16437155]. Silencing of the plastidic cysteine desulfurase did not influence the mitochondrial form corroborating the finding that mitochondria and chloroplasts have separate, crucial cysteine desulfurases and Fe-S cluster assembly mechanisms [PMID 17372218].

Reaction steps:
1. L-cysteine + an [L-cysteine desulfurase]-L-cysteine <=> L-alanine + an [L-cysteine desulfurase]-S-sulfanyl-L-cysteine (EC 2.8.1.7; RXN0-308)
   enzyme: L-cysteine:[protein cysteine] sulfurtransferase, encoded by Kaladp0023s0080, Kaladp0040s0204, Kaladp0040s0526, Kaladp0040s0527, Kaladp0561s0003, Kaladp0064s0066

Genes (6): Kaladp0023s0080, Kaladp0040s0204, Kaladp0040s0526, Kaladp0040s0527, Kaladp0561s0003, Kaladp0064s0066
